# Glycine, serine and threonine metabolism - Ectopseudomonas khazarica
KEGG pathway pkh00260
Organism: Ectopseudomonas khazarica (Prokaryotes > Bacteria > other Gammaproteobacteria > Ectopseudomonas)
Derived from the reference map by orthology, which does not show that the pathway is active here.
Only part of this genome's gene assignments is listed here.
Class: Metabolism > Amino acid metabolism

[Betaine degradation, bacteria, betaine => pyruvate (module M00975, complete in this genome)]
Step 1: Betaine => N,N-Dimethylglycine. Betaine + NADH + H+ + Oxygen <=> N,N-Dimethylglycine + NAD+ + Formaldehyde + H2O (R13016, EC 1.14.13.251). Catalysed by glycine betaine monooxygenase A: gbcA (JLK41_22595); glycine betaine monooxygenase B: gbcB (JLK41_22590).
Step 2: N,N-Dimethylglycine => Sarcosine. N,N-Dimethylglycine + 2 Oxidized ferredoxin + H2O <=> Sarcosine + Formaldehyde + 2 Reduced ferredoxin + 2 H+ (R13028, EC 1.5.7.3). Catalysed by N,N-dimethylglycine/sarcosine dehydrogenase: dgcA (JLK41_02335); N,N-dimethylglycine/sarcosine dehydrogenase ferredoxin subunit: dgcB (JLK41_02330).
Step 3: Sarcosine => Glycine. Sarcosine + H2O + Oxygen <=> Glycine + Formaldehyde + Hydrogen peroxide (R00610, EC 1.5.3.1). Catalysed by sarcosine oxidase, subunit alpha: JLK41_18300, JLK41_22560; sarcosine oxidase, subunit beta: JLK41_18290, JLK41_22570; sarcosine oxidase, subunit delta: JLK41_18295, JLK41_22565; sarcosine oxidase, subunit gamma: JLK41_18305, JLK41_22555. Alternatively: Sarcosine + Tetrahydrofolate + Oxygen <=> Glycine + 5,10-Methylenetetrahydrofolate + Hydrogen peroxide (R12967, EC 1.5.3.24). Catalysed by sarcosine oxidase, subunit alpha: JLK41_18300, JLK41_22560; sarcosine oxidase, subunit beta: JLK41_18290, JLK41_22570; sarcosine oxidase, subunit delta: JLK41_18295, JLK41_22565; sarcosine oxidase, subunit gamma: JLK41_18305, JLK41_22555. Alternatively: Sarcosine + 2 Oxidized ferredoxin + H2O <=> Glycine + Formaldehyde + 2 Reduced ferredoxin + 2 H+ (R13029, EC 1.5.7.3). Catalysed by N,N-dimethylglycine/sarcosine dehydrogenase: dgcA; N,N-dimethylglycine/sarcosine dehydrogenase ferredoxin subunit: dgcB.
Step 4: Glycine <=> L-Serine. 5,10-Methylenetetrahydrofolate + Glycine + H2O <=> Tetrahydrofolate + L-Serine (R00945, EC 2.1.2.1). Catalysed by glycine hydroxymethyltransferase: JLK41_04030, JLK41_06980, JLK41_22575.
Step 5: L-Serine => Pyruvate. L-Serine <=> Pyruvate + Ammonia (R00220, EC 4.3.1.17, 4.3.1.19). Catalysed by L-serine dehydratase: JLK41_24965; threonine dehydratase: eutB (JLK41_00130), JLK41_20865, ilvA (JLK41_23180).

[Threonine biosynthesis, aspartate => homoserine => threonine (module M00018, complete in this genome)]
Step 1: L-Aspartate => 4-Phospho-L-aspartate. ATP + L-Aspartate <=> ADP + 4-Phospho-L-aspartate (R00480, EC 2.7.2.4). Catalysed by aspartate kinase: JLK41_08680.
Step 2: 4-Phospho-L-aspartate => L-Aspartate 4-semialdehyde. L-Aspartate 4-semialdehyde + Orthophosphate + NADP+ <=> 4-Phospho-L-aspartate + NADPH + H+ (R02291, EC 1.2.1.11). Catalysed by aspartate-semialdehyde dehydrogenase: asd (JLK41_10210).
Step 3: L-Aspartate 4-semialdehyde <=> L-Homoserine. L-Homoserine + NAD+ <=> L-Aspartate 4-semialdehyde + NADH + H+ (R01773, EC 1.1.1.3). Catalysed by homoserine dehydrogenase: JLK41_18840. Alternatively: L-Homoserine + NADP+ <=> L-Aspartate 4-semialdehyde + NADPH + H+ (R01775, EC 1.1.1.3). Catalysed by homoserine dehydrogenase: JLK41_18840.
Step 4: L-Homoserine => O-Phospho-L-homoserine. ATP + L-Homoserine <=> ADP + O-Phospho-L-homoserine (R01771, EC 2.7.1.39). Catalysed by phosphoserine / homoserine phosphotransferase: thrH (JLK41_13890); homoserine kinase type II: JLK41_00605.
Step 5: O-Phospho-L-homoserine => L-Threonine. O-Phospho-L-homoserine + H2O <=> L-Threonine + Orthophosphate (R01466, EC 4.2.3.1). Catalysed by threonine synthase: JLK41_18835.

[Ectoine degradation, ectoine => aspartate (module M00919, complete in this genome)]
Step 1: Ectoine => N(alpha)-Acetyl-L-2,4-diaminobutyrate. Ectoine + H2O <=> N(alpha)-Acetyl-L-2,4-diaminobutyrate (R09800, EC 3.5.4.44). Catalysed by ectoine hydrolase: doeA (JLK41_00140).
Step 2: N(alpha)-Acetyl-L-2,4-diaminobutyrate => L-2,4-Diaminobutanoate. N(alpha)-Acetyl-L-2,4-diaminobutyrate + H2O <=> L-2,4-Diaminobutanoate + Acetate (R09801, EC 3.5.1.125). Catalysed by N2-acetyl-L-2,4-diaminobutanoate deacetylase: doeB (JLK41_00145).
Step 3: L-2,4-Diaminobutanoate => L-Aspartate 4-semialdehyde. L-Glutamate + L-Aspartate 4-semialdehyde <=> 2-Oxoglutarate + L-2,4-Diaminobutanoate (R06977, EC 2.6.1.76). Catalysed by L-2,4-diaminobutyrate transaminase: JLK41_00175.
Step 4: L-Aspartate 4-semialdehyde => L-Aspartate. L-Aspartate 4-semialdehyde + NAD+ + H2O <=> L-Aspartate + NADH + H+ (R09805, EC 1.2.1.-). Catalysed by aspartate-semialdehyde dehydrogenase: JLK41_00170.

[Serine biosynthesis, glycerate-3P => serine (module M00020, complete in this genome)]
Step 1: 3-Phospho-D-glycerate <=> 3-Phosphonooxypyruvate. 3-Phospho-D-glycerate + NAD+ <=> 3-Phosphonooxypyruvate + NADH + H+ (R01513, EC 1.1.1.95). Catalysed by D-3-phosphoglycerate dehydrogenase / 2-oxoglutarate reductase: serA (JLK41_23235).
Step 2: 3-Phosphonooxypyruvate <=> O-Phospho-L-serine. O-Phospho-L-serine + 2-Oxoglutarate <=> 3-Phosphonooxypyruvate + L-Glutamate (R04173, EC 2.6.1.52). Catalysed by phosphoserine aminotransferase: serC (JLK41_10030).
Step 3: O-Phospho-L-serine => L-Serine. O-Phospho-L-serine + H2O <=> L-Serine + Orthophosphate (R00582, EC 3.1.3.3). Catalysed by phosphoserine phosphatase: serB (JLK41_03155); phosphoserine / homoserine phosphotransferase: thrH.

[Betaine biosynthesis, choline => betaine (module M00555, complete in this genome)]
Step 1: Choline => Betaine aldehyde. Choline + Acceptor <=> Betaine aldehyde + Reduced acceptor (R01025, EC 1.1.99.1). Catalysed by choline dehydrogenase: betA (JLK41_02270).
Step 2: Betaine aldehyde => Betaine. Betaine aldehyde + NAD+ + H2O <=> Betaine + NADH + 2 H+ (R02565, EC 1.2.1.8). Catalysed by betaine-aldehyde dehydrogenase: betB (JLK41_02275), JLK41_14815. Alternatively: Betaine aldehyde + NADP+ + H2O <=> Betaine + NADPH + 2 H+ (R02566, EC 1.2.1.8). Catalysed by betaine-aldehyde dehydrogenase: betB, JLK41_14815.

[Glycine cleavage system (module M00621, complete in this genome)]
Step 1: Glycine + Lipoylprotein <=> [Protein]-S8-aminomethyldihydrolipoyllysine + CO2 (R03425, EC 1.4.4.2). Catalysed by glycine cleavage system P protein (glycine dehydrogenase): gcvP (JLK41_06985).
Step 2: [Protein]-S8-aminomethyldihydrolipoyllysine + Tetrahydrofolate <=> Dihydrolipoylprotein + 5,10-Methylenetetrahydrofolate + Ammonia (R04125, EC 2.1.2.10). Catalysed by glycine cleavage system T protein (aminomethyltransferase): gcvT (JLK41_01605), gcvT (JLK41_06975), JLK41_14795, JLK41_14830.
Step 3: Dihydrolipoylprotein => Lipoylprotein. Dihydrolipoylprotein + NAD+ <=> Lipoylprotein + NADH + H+ (R03815, EC 1.8.1.4). Catalysed by dihydrolipoyl dehydrogenase: lpdA (JLK41_05515), lpdA (JLK41_11350).
Step 4: From the substrate of step 2: Glycine + Tetrahydrofolate => Ammonia + 5,10-Methylenetetrahydrofolate. Glycine + Tetrahydrofolate + NAD+ <=> 5,10-Methylenetetrahydrofolate + Ammonia + CO2 + NADH + H+ (R01221, EC 1.4.1.27). Catalysed by glycine cleavage system P protein (glycine dehydrogenase): gcvP; dihydrolipoyl dehydrogenase: lpdA; glycine cleavage system T protein (aminomethyltransferase): gcvT, JLK41_14795, JLK41_14830; glycine cleavage system H protein: gcvH (JLK41_01610), JLK41_03870, gcvH (JLK41_06990).

[Further reactions]
* 5-Hydroxyectoine <=> (2S,3S)-2-Acetamido-3-hydroxy-4-aminobutyrate. 5-Hydroxyectoine + H2O <=> (2S,3S)-2-Acetamido-3-hydroxy-4-aminobutyrate (R13638, EC 3.5.4.44). Catalysed by ectoine hydrolase: doeA.
* (2S,3S)-2-Acetamido-3-hydroxy-4-aminobutyrate => 4-Amino-L-allothreonine. (2S,3S)-2-Acetamido-3-hydroxy-4-aminobutyrate + H2O <=> 4-Amino-L-allothreonine + Acetate (R13639, EC 3.5.1.125). Catalysed by N2-acetyl-L-2,4-diaminobutanoate deacetylase: doeB.
* L-Threonine <=> Glycine. L-Threonine <=> Glycine + Acetaldehyde (R00751, EC 4.1.2.48). Catalysed by threonine aldolase: ltaE (JLK41_08670), JLK41_22585.
* Glycine => 5-Aminolevulinate. Succinyl-CoA + Glycine <=> 5-Aminolevulinate + CoA + CO2 (R00830, EC 2.3.1.37). Catalysed by 5-aminolevulinate synthase: hemA (JLK41_12680).
* Glycine <=> L-Allothreonine. L-Allothreonine <=> Glycine + Acetaldehyde (R06171, EC 4.1.2.48). Catalysed by threonine aldolase: ltaE, JLK41_22585.
* L-Threonine => 2-Oxobutanoate. L-Threonine <=> 2-Oxobutanoate + Ammonia (R00996, EC 4.3.1.19). Catalysed by threonine dehydratase: eutB, JLK41_20865, ilvA.
* D-Serine <=> Pyruvate. D-Serine <=> Pyruvate + Ammonia (R00221, EC 4.3.1.18). Catalysed by D-serine dehydratase: dsdA (JLK41_14590).
* L-Serine => Phosphatidylserine. CDP-diacylglycerol + L-Serine <=> CMP + Phosphatidylserine (R01800, EC 2.7.8.8). Catalysed by CDP-diacylglycerol---serine O-phosphatidyltransferase: pssA (JLK41_19775).
* L-Serine => L-Tryptophan. L-Serine + Indoleglycerol phosphate <=> L-Tryptophan + D-Glyceraldehyde 3-phosphate + H2O (R02722, EC 4.2.1.20). Catalysed by tryptophan synthase alpha chain: JLK41_00310; tryptophan synthase beta chain: trpB (JLK41_00315).
* D-Glycerate <=> Hydroxypyruvate. D-Glycerate + NAD+ <=> Hydroxypyruvate + NADH + H+ (R01388, EC 1.1.1.29). Catalysed by glycerate dehydrogenase: JLK41_20275.
* D-Glycerate => 2-Phospho-D-glycerate. D-Glycerate + ATP <=> 2-Phospho-D-glycerate + ADP (R08572, EC 2.7.1.165). Catalysed by glycerate 2-kinase: JLK41_07460; glycerate 2-kinase: JLK41_15920.
* 2-Phospho-D-glycerate <=> 3-Phospho-D-glycerate (R01518, EC 5.4.2.12). Catalysed by 2,3-bisphosphoglycerate-independent phosphoglycerate mutase: JLK41_13030, JLK41_23305.

[Modules complete in this genome]
* Serine biosynthesis, glycerate-3P => serine (M00020)
* Threonine biosynthesis, aspartate => homoserine => threonine (M00018)
* Betaine biosynthesis, choline => betaine (M00555)
* Glycine cleavage system (M00621)
* Betaine degradation, bacteria, betaine => pyruvate (M00975)
* Ectoine degradation, ectoine => aspartate (M00919)
